# Cell wall organisation > callose > regulatory beta-1,3 glucanase (pdBG)

Organism: Brassica rapa
Source: MapMan bin assignment (PLAZA 5.0)

Genes assigned to this bin (4):
- BraA08t35241Z
- BraA05t22394Z
- BraA02t06415Z
- BraA02t08239Z

Identifier: 21.7.2
Parent bin: Cell wall organisation > callose
